A KEGG organism pathway
Organism: Bradyrhizobium commune (Prokaryotes > Bacteria > Alphaproteobacteria > Bradyrhizobium)
The steps and any description are KEGG's general ones. This genome's genes are matched to them by orthology.

## Reactions
* Dolichyl phosphate D-mannose + [Protein]-L-serine => (Man)1 (Ser/Thr)1. Dolichyl phosphate D-mannose + [Protein]-L-serine <=> Dolichyl phosphate + G13027 (R07620, EC 2.4.1.109). Catalysed by dolichyl-phosphate-mannose-protein mannosyltransferase: IC761_27265.

This pathway is Mannose type O-glycan biosynthesis - Bradyrhizobium commune.
KEGG pathway bcou00515
Class: Metabolism > Glycan biosynthesis and metabolism
